Pyruvate fermentation to lactate in Liquorilactobacillus satsumensis DSM 16230 = JCM 12392

Class: Fermentation. Proteins placed by automatic annotation (unreviewed entries).

Sub-pathway: (S)-lactate from pyruvate
Step 1 of 1: L-lactate dehydrogenase (EC 1.1.1.27). Genes: ldh (FD50_GL002270, A0A0R1V3F3)
  (S)-lactate + NAD(+) = pyruvate + NADH + H(+) [RHEA:23444]
